A0A8I6AJ23
Organism: Rattus norvegicus (translated from human by orthology)
Modification: phosphorylation
Evidence: text mining, prediction, high-throughput screens or automatic expansion of pathway diagrams; not curated as such by hand; the effect may be indirect

Proteins and sites reported downstream:
Anxa2: Tyr24 [REACH; PMID 35293080]
Mapk14: Thr180 [Reactome]; Tyr182 [Reactome]